FAD biosynthesis in Caballeronia concitans

Class: Cofactor biosynthesis. Proteins placed by automatic annotation (unreviewed entries).

Sub-pathway: FAD from FMN
Step 1 of 1: FAD synthase (EC 2.7.7.2); riboflavin kinase (EC 2.7.1.26). Genes: AWB72_00780 (A0A658QS14)
  FMN + ATP + H(+) = FAD + diphosphate [RHEA:17237]
  riboflavin + ATP = FMN + ADP + H(+) [RHEA:14357]
